Organism: Hydrogenophaga intermedia. Proteins placed by automatic annotation (unreviewed entries).

Sub-pathway: CoA from (R)-pantothenate
Step 1 of 5: pantothenate kinase (EC 2.7.1.33). Genes: coaX (BN948_04138, A0A1L1PPT9)
  (R)-pantothenate + ATP = (R)-4'-phosphopantothenate + ADP + H(+) [RHEA:16373]
Step 3 of 5: phosphopantothenoylcysteine decarboxylase (EC 4.1.1.36); phosphopantothenate--cysteine ligase (CTP) (EC 6.3.2.5). Genes: coaBC (BN948_01681, A0A1L1PB40)
  N-[(R)-4-phosphopantothenoyl]-L-cysteine + H(+) = (R)-4'-phosphopantetheine + CO2 [RHEA:16793]
  (R)-4'-phosphopantothenate + L-cysteine + CTP = N-[(R)-4-phosphopantothenoyl]-L-cysteine + CMP + diphosphate + H(+) [RHEA:19397]
Step 4 of 5: pantetheine-phosphate adenylyltransferase (EC 2.7.7.3). Genes: coaD (BN948_00190, A0A1L1PKG1)
  (R)-4'-phosphopantetheine + ATP + H(+) = 3'-dephospho-CoA + diphosphate [RHEA:19801]
Step 5 of 5: dephospho-CoA kinase (EC 2.7.1.24). Genes: coaE (BN948_00431, A0A1L1P8B0)
  3'-dephospho-CoA + ATP = ADP + CoA + H(+) [RHEA:18245]

Pathway: coenzyme A biosynthesis (cofactor biosynthesis) in Hydrogenophaga intermedia.
